# Viral life cycle - HIV-1 - Corynebacterium urogenitale
KEGG pathway cuo03250
Organism: Corynebacterium urogenitale (Prokaryotes > Bacteria > Actinomycetota > Corynebacterium)
Projected from a reference pathway through KEGG orthologs, so not all of it need apply to this organism.
Class: Genetic Information Processing > Information processing in viruses

[Genes]
  ppiA (CUROG_00155): Peptidyl-prolyl cis-trans isomerase [K03767; EC 5.2.1.8]
